A KEGG organism pathway
Organism: Alteromonas naphthalenivorans (Prokaryotes > Bacteria > other Gammaproteobacteria > Alteromonas)
Genes are placed on KEGG's reference pathway by orthology. The organism may not use every step.

[Reactions]
UDP-glucose <=> UDP-glucuronate. UDP-glucose + H2O + 2 NAD+ <=> UDP-glucuronate + 2 NADH + 2 H+ (R00286, EC 1.1.1.22). Catalysed by UDPglucose 6-dehydrogenase: ambt_18865.
D-Glucose 1-phosphate => UDP-glucose. UTP + D-Glucose 1-phosphate <=> Diphosphate + UDP-glucose (R00289, EC 2.7.7.9). Catalysed by UTP--glucose-1-phosphate uridylyltransferase: ambt_13830.
D-Mannonate <=> 2-Dehydro-3-deoxy-D-gluconate. D-Mannonate <=> 2-Dehydro-3-deoxy-D-gluconate + H2O (R05606, EC 4.2.1.8). Catalysed by mannonate dehydratase: ambt_05640.
D-Ribulose 5-phosphate <=> D-Xylulose 5-phosphate (R01529, EC 5.1.3.1). Catalysed by ribulose-phosphate 3-epimerase: ambt_16220.

This pathway is Pentose and glucuronate interconversions - Alteromonas naphthalenivorans.
KEGG pathway alt00040
Class: Metabolism > Carbohydrate metabolism
